Gluconeogenesis in Alteromonas australica

Class: Carbohydrate biosynthesis. Proteins placed by automatic annotation (unreviewed entries).

Member: pyruvate, water dikinase (EC 2.7.9.2). Genes: EP13_08970 (A0A075NZ12)
  pyruvate + ATP + H2O = phosphoenolpyruvate + AMP + phosphate + 2 H(+) [RHEA:11364]
Member: glucose-6-phosphate isomerase (EC 5.3.1.9). Genes: pgi (EP13_14735, A0A075NYX3)
  alpha-D-glucose 6-phosphate = beta-D-fructose 6-phosphate [RHEA:11816]
Member: triose-phosphate isomerase (EC 5.3.1.1). Genes: tpiA (EP13_09210, A0A075NZ89)
  D-glyceraldehyde 3-phosphate = dihydroxyacetone phosphate [RHEA:18585]
Member: phosphoenolpyruvate carboxykinase (ATP) (EC 4.1.1.49). Genes: pckA (EP13_18560, A0A075PAZ7)
  oxaloacetate + ATP = phosphoenolpyruvate + ADP + CO2 [RHEA:18617]
